Fatty acid beta-oxidation in Cellulomonas gelida

Class: Lipid metabolism. Proteins placed by automatic annotation (unreviewed entries).

Member: 3-hydroxyacyl-CoA dehydrogenase (EC 1.1.1.35). Genes: CGE01nite_24320 (A0A4Y3KL92)
  a (3S)-3-hydroxyacyl-CoA + NAD(+) = a 3-oxoacyl-CoA + NADH + H(+) [RHEA:22432]
